Nitrate reduction (assimilation) in Gigaspora rosea

Class: Nitrogen metabolism. Proteins placed by automatic annotation (unreviewed entries).

Member: nitrite reductase [NAD(P)H] (EC 1.7.1.4); nitrite reductase (NADH) (EC 1.7.1.15). Genes: C2G38_1981388 (A0A397UGR6), C2G38_2081432 (A0A397VFU5)
  NH4(+) + 3 NAD(+) + 2 H2O = nitrite + 3 NADH + 5 H(+) [RHEA:24628]
  NH4(+) + 3 NADP(+) + 2 H2O = nitrite + 3 NADPH + 5 H(+) [RHEA:24632]
